# Naphthalene degradation - Ruegeria pomeroyi
KEGG pathway sil00626
Organism: Ruegeria pomeroyi (Prokaryotes > Bacteria > Alphaproteobacteria > Ruegeria)
The steps and any description are KEGG's general ones. This genome's genes are matched to them by orthology.
Class: Metabolism > Xenobiotics biodegradation and metabolism

[Reactions]
* 1-Hydroxymethylnaphthalene => 1-Naphthaldehyde. 1-Hydroxymethylnaphthalene + NAD+ <=> 1-Naphthaldehyde + NADH + H+ (R06917, EC 1.1.1.1). Catalysed by S-(hydroxymethyl)glutathione dehydrogenase / alcohol dehydrogenase: SPO3850, SPOA0272; alcohol dehydrogenase, propanol-preferring: SPO1889.
* (2-Naphthyl)methanol => 2-Naphthaldehyde. (2-Naphthyl)methanol + NAD+ <=> 2-Naphthaldehyde + NADH + H+ (R06927, EC 1.1.1.1). Catalysed by S-(hydroxymethyl)glutathione dehydrogenase / alcohol dehydrogenase: SPO3850, SPOA0272; alcohol dehydrogenase, propanol-preferring: SPO1889.
